EMBL GEMs Gilvimarinus chinensis DSM 19667, a genome-scale metabolic model of Gilvimarinus chinensis DSM 19667: subsystems with one or two reactions
The model file names no subsystems; reactions are grouped by the subsystem or pathway that their identifiers have in BiGG, VMH, KEGG or MetaCyc, so a group may be only a fragment of its pathway.

1. 3-oxoadipyl-CoA thiolase, EC 2.3.1.174
   CoA + 3-Oxoadipyl-CoA => Acetyl-CoA + Succinyl-CoA  (cytosol)
   Genes: WP_020209924.1
Subsystem: Benzoate degradation

1. 4 hydroxybenzoate NADPHoxygen oxidoreductase  3 hydroxylating, EC 1.14.13.33
   4-Hydroxybenzoate + H+ + NADPH + O2 => H2O + NADP+ + 3,4-Dihydroxybenzoate  (cytosol)
   Genes: WP_020208032.1
Subsystem: Aromatic Compounds Degradation, B Ketoadipate pathway

1. Acyl-CoA dehydrogenase (hexanoyl-CoA), EC 1.3.1.44
   H+ + Trans-Hex-2-enoyl-CoA + NADH => Hexanoyl-CoA (n-C6:0CoA) + NAD+  (cytosol)
   Genes: WP_020208670.1
2. Fatty acid  CoA ligase  tetradecanoate
   ATP + CoA + Tetradecanoate (n-C14:0) => AMP + Diphosphate + Tetradecanoyl-CoA (n-C14:0CoA)  (cytosol)
   Genes: WP_020210182.1
Subsystem: Fatty Acid Degradation

1. Acetoin dehydrogenase
   CoA + NAD+ + R Acetoin => Acetaldehyde + Acetyl-CoA + H+ + NADH  (cytosol)
Subsystem: Alternate Carbon, Butanediol Metabolism

1. Adenylate kinase (d form)
   DAMP + DATP <=> 2 DADP  (cytosol)
2. Sulfate adenylyltransferase, EC 2.7.7.4
   ATP + H+ + Sulfate => Adenosine 5'-phosphosulfate + Diphosphate  (cytosol)
   Genes: WP_020209504.1 and WP_020209505.1
Subsystem: Nucleotides

1. Acetamide transport, extracellular
   Acetamide [extracellular space] <=> Acetamide [cytosol]
Subsystem: Transport of unknown mechanism

1. 4 amino 5 hydroxymethyl 2 methylpyrimidine synthetase
   5-amino-1-(5-phospho-D-ribosyl)imidazole + 2 H+ => 4-Amino-5-hydroxymethyl-2-methylpyrimidine + Glycolaldehyde + Phosphate  (cytosol)
Subsystem: Thiamine metabolism

1. Pyruvate dehydrogenase (dihydrolipoamide dehydrogenase) reversible, EC 1.8.1.4
   NAD+ + Dihydrolipoamide => H+ + NADH + Lipoamide  (cytosol)
   Genes: WP_026286933.1
2. Oxoglutarate dehydrogenase (lipoamide), EC 1.2.4.2
   2-Oxoglutarate + H+ + Lipoamide <=> CO2 + S Succinyldihydrolipoamide  (cytosol)
   Genes: WP_020209262.1
Subsystem: TCA cycle

1. Alcohol dehydrogenase  glycerol  NADP, EC 1.1.1.72
   D-Glyceraldehyde + H+ + NADPH => Glycerol + NADP+  (cytosol)
   Genes: WP_020208459.1
2. D-Glyceraldehyde dehydrogenase, EC 1.2.1.3
   D-Glyceraldehyde + H2O + NAD+ => (R)-Glycerate + 2 H+ + NADH  (cytosol)
   Genes: WP_020211099.1
Subsystem: Glycerolipid metabolism

1. Amidase, EC 3.5.1.4
   H2O + Acetamide => Acetate + Ammonium  (cytosol)
   Genes: WP_020208386.1
2. G glutamyltransferase, EC 2.3.2.2
   L-Alanine + Reduced glutathione => Cys-Gly + 5 L Glutamyl L alanine  (cytosol)
Subsystem: Other Amino Acid Metabolism

1. Amylose hydrolysis by alpha-1,4-amylase
   199 H2O + Amylose (n=300 repeat units, alpha-1,4-glc) => 100 D-Glucose + 100 Maltose  (extracellular space)
   Genes: WP_020210877.1
Subsystem: Starch metabolism

1. Anthranilate synthase 2, EC 4.1.3.27
   Chorismate + Ammonium => Anthranilate + H+ + H2O + Pyruvate  (cytosol)
   Genes: WP_020209324.1 and WP_020209325.1
Subsystem: Phenylalanine, tyrosine and tryptophan biosynthesis

1. Beta-glucosidase, EC 3.2.1.74
   H2O + Cellobiose => 2 D-Glucose  (cytosol)
   Genes: WP_020209225.1
2. Alpha glucosidase, EC 3.2.1.20
   H2O + Maltose => 2 D-Glucose  (cytosol)
   Genes: WP_020209588.1 or WP_020210743.1
Subsystem: Starch and sucrose metabolism

1. R R  butanediol dehydrogenase, EC 1.1.1.4
   NAD+ + R R 2 3 Butanediol <=> H+ + NADH + R Acetoin  (cytosol)
   Genes: WP_020208799.1
2. HCO3 equilibration reaction, EC 4.2.1.1
   CO2 + H2O <=> H+ + Bicarbonate  (cytosol)
   Genes: WP_020208405.1 (can also be spontaneous)
Subsystem: Butanoate metabolism

1. Cellobiose phosphorylase, EC 2.4.1.20
   Phosphate + Cellobiose <=> D-Glucose 1-phosphate + D-Glucose  (cytosol)
   Genes: WP_020208356.1
Subsystem: Cellulose Metabolism

1. Choline sulfate ABC transporter
   ATP [cytosol] + H2O [cytosol] + Choline sulfate [periplasm] => ADP [cytosol] + H+ [cytosol] + Phosphate [cytosol] + Choline sulfate [cytosol]
2. Urea transport via ABC system (periplasm)
   ATP [cytosol] + H2O [cytosol] + Urea [periplasm] => ADP [cytosol] + H+ [cytosol] + Phosphate [cytosol] + Urea [cytosol]
   Genes: WP_020208383.1 and WP_020209118.1 and WP_020209119.1 and WP_020209121.1 and WP_083915312.1
Subsystem: Transport, ABC system

1. CHOLINE-SULFATASE-RXN, EC 3.1.6.6
   H2O + Choline sulfate => Choline + H+ + Sulfate  (cytosol)
   Genes: WP_083915363.1
Subsystem: Alternate Carbon and Nitrogen source, Amines and Polyamines Metabolism

1. Deoxyguanosine kinase, EC 2.7.1.113, 2.7.1.145, 2.7.1.74
   ATP + Deoxyguanosine => ADP + DGMP + H+  (cytosol)
   Genes: WP_020208304.1
2. Nucleoside diphosphate kinase  ATPIDP, EC 2.7.4.6
   ATP + IDP => ADP + ITP  (cytosol)
Subsystem: Purine metabolism

1. GTP cyclohydrolase II
   GTP + 3 H2O => Formate + 2 H+ + Diphosphate + 2 5 Diamino 6 hydroxy 4 5 phosphoribosylamino pyrimidine  (cytosol)
   Genes: WP_020207985.1 or WP_020207991.1
2. Diaminohydroxyphosphoribosylaminopyrimidine deaminase
   H+ + H2O + 2 5 Diamino 6 hydroxy 4 5 phosphoribosylamino pyrimidine => 5-Amino-6-(5'-phosphoribosylamino)uracil + Ammonium  (cytosol)
   Genes: WP_020207983.1
Subsystem: Riboflavin metabolism

1. FMN reductase  NADPH dependent
   FMN + H+ + NADPH => NADP+ + Flavin mononucleotide reduced  (cytosol)
Subsystem: Membrane bioenergetics

1. Ferredoxin---NADP+ reductase, EC 1.18.1.2
   H+ + NADP+ + 2 Reduced ferredoxin <=> NADPH + 2 Oxidized ferredoxin  (cytosol)
Subsystem: Photosynthesis

1. GADktpp, EC 1.1.99.3
   FAD [cytosol] + D-Gluconate [periplasm] <=> FADH2 [cytosol] + 2-Dehydro-D-gluconate [periplasm]
   Genes: WP_020208441.1 and WP_020208625.1
Subsystem: Glycolysis

1. Galactose 1 phosphate uridylyltransferase, EC 2.7.7.64
   Alpha-D-Galactose 1-phosphate + H+ + UTP <=> Diphosphate + UDPgalactose  (cytosol)
Subsystem: Galactose metabolism

1. GGLUCT2
   5 L Glutamyl L alanine => L-Alanine + 5-Oxoproline  (cytosol)
Subsystem: Membrane Metabolism

1. Glyoxylate oxidase
   Glyoxylate + H2O + NAD+ => 2 H+ + NADH + Oxalate  (cytosol)
   Genes: WP_020211099.1
Subsystem: Glyoxylate and dicarboxylate metabolism

1. Glycerate kinase, EC 2.7.1.31
   ATP + (R)-Glycerate => 3-Phospho-D-glycerate + ADP + H+  (cytosol)
   Genes: WP_020208343.1
2. OXACOAL, EC 6.2.1.8
   ATP + CoA + Oxalate => AMP + Oxalyl-CoA + Diphosphate  (cytosol)
Subsystem: Glyoxylate Metabolism

1. Glycogen hydrolysis by samylases
   1124 H2O + Glycogen (n=1500 repeat units) (glc alpha 1,4/6 glc) => 750 D-Glucose + 375 Maltose  (extracellular space)
   Genes: WP_020210877.1
Subsystem: Glycogen Metabolism

1. Glutathione peridoxase, EC 1.11.1.9
   2 Reduced glutathione + Hydrogen peroxide => Oxidized glutathione + 2 H2O  (cytosol)
   Genes: WP_020210547.1 or WP_020210734.1
2. 5-Oxoproline amidohydrolase (ATP-hydrolysing) (ir), EC 3.5.2.9
   ATP + 2 H2O + 5-Oxoproline => ADP + L-Glutamate + H+ + Phosphate  (cytosol)
   Genes: WP_020210529.1
Subsystem: Glutathione metabolism

1. Hydroxymethylglutaryl-CoA lyase, EC 4.1.3.4
   Hydroxymethylglutaryl CoA => Acetoacetate + Acetyl-CoA  (cytosol)
   Genes: WP_020210080.1
Subsystem: Terpenoid backbone biosynthesis

1. Ferredoxin NADPH linked hydrogenase
   2 H2 + NADP+ + Ferredoxin (oxidized form 4:2) <=> 3 H+ + NADPH + Ferredoxin (reduced form 4:2)  (cytosol)
Subsystem: Energy Metabolism

1. Imidazolonepropionase, EC 3.5.2, 3.5.2.7
   H2O + 4-Imidazolone-5-propanoate => N-Formimidoyl-L-glutamate  (cytosol)
Subsystem: Amino acids and related molecules

1. Potassium transport out via proton antiport
   Potassium [cytosol] + H+ [extracellular space] => H+ [cytosol] + Potassium [extracellular space]
   Genes: WP_020208367.1 or WP_020208368.1 or WP_020208370.1 or WP_020208371.1 or WP_020208372.1
Subsystem: Channel-type facilitator

1. Lactate dehydrogenase
   Menaquinol 8 + 2 Pyruvate + Dihydrolipoyl carrier protein LarG <=> 2 D-Lactate + Menaquinone 8 + Lipoyl carrier protein LarG  (cytosol)
Subsystem: Anaplerotic Pathway

1. Laminarinase (extracellular)
   14 H2O + Laminarin (n=30 repeat units, beta -1,3 glc) => 15 Laminaribiose  (extracellular space)
   Genes: WP_020210125.1
Subsystem: Laminarine Metabolism

1. Dihydrolipoamide dehydrogenase
   NAD+ + Dihydrolipoyl carrier protein LarG => H+ + NADH + Lipoyl carrier protein LarG  (cytosol)
2. SER AL, EC 4.3.1.19
   L-Serine => H+ + Pyruvate + Ammonia  (cytosol)
   Genes: WP_020210646.1
Subsystem: Glycine, serine and threonine metabolism

1. Mannose 1 phosphate guanylyltransferase, EC 2.7.7.13
   GTP + H+ + D-Mannose 1-phosphate => GDP-D-mannose + Diphosphate  (cytosol)
   Genes: WP_020208119.1
2. D sorbitol dehydrogenase  D fructose producing, EC 1.1.1.15
   NAD+ + D-Sorbitol => D-Fructose + H+ + NADH  (cytosol)
   Genes: WP_020208799.1
Subsystem: Fructose and mannose metabolism

1. 5-Methylcytosine aminohydrolase, EC 3.5.4.1
   H+ + H2O + 5-Methylcytosine <=> Ammonium + Thymine  (cytosol)
   Genes: WP_020210265.1
Subsystem: Nucleotide Metabolism

1. 2C-methyl-D-erythritol 2,4 cyclodiphosphate dehydratase
   2-C-methyl-D-erythritol 2,4-cyclodiphosphate + H+ => 1-hydroxy-2-methyl-2-(E)-butenyl 4-diphosphate + H2O  (cytosol)
   Genes: WP_026286953.1
Subsystem: Polyprenyl Metabolism

1. Methylmalonate-semialdehyde dehydrogenase (propanol), EC 1.2.1.87
   CoA + NAD+ + Propanal <=> H+ + NADH + Propanoyl-CoA  (cytosol)
Subsystem: 1 2 Propanediol Catabolism

1. 5,10-methylenetetrahydrofolate reductase (Ferredoxin) Electron bifurcating
   H+ + 5,10-Methylenetetrahydrofolate + 2 NADH + Ferredoxin (oxidized form 4:2) <=> 5-Methyltetrahydrofolate + 2 NAD+ + Ferredoxin (reduced form 4:2)  (cytosol)
Subsystem: Wood Ljungadhl Pathway

1. Ammomnium proton dissociation
   H+ + Ammonia <=> Ammonium  (cytosol)
   Genes: none (spontaneous)
Subsystem: Other

1. Nucleoside-triphosphatase (ATP), EC 3.6.4.9
   ATP + H2O => ADP + H+ + Phosphate  (cytosol)
   Genes: WP_020209142.1 or WP_020209829.1 or WP_040516008.1
2. ATP maintenance requirement, EC 3.6.1.15, 3.6.1.3, 3.6.1.5
   ATP + H2O => ADP + H+ + Phosphate  (cytosol)
   Genes: none (spontaneous)
Subsystem: Biomass and maintenance functions

1. NTRARz
   Nitrate + Reduced thioredoxin => H2O + Nitrite + Oxidized thioredoxin  (cytosol)
   Genes: WP_020210536.1
Subsystem: Nitrite metabolism

1. Pyruvate dehydrogenase (lipoamide), EC 1.2.4.1
   H+ + Pyruvate + Lipoamide => CO2 + S-Acetyldihydrolipoamide  (cytosol)
   Genes: WP_020209369.1
2. Pyruvate dehydrogenase (dihydrolipoamide) reversible, EC 2.3.1.12
   CoA + S-Acetyldihydrolipoamide <=> Acetyl-CoA + Dihydrolipoamide  (cytosol)
   Genes: WP_020209370.1
Subsystem: Gluconeogenesis

1. PLCD
   H2O + Phosphatidyl 1D myo inositol => 1,2-Diacyl-sn-glycerol (dihexadecanoyl, n-C16:0) + H+ + 1D-myo-Inositol 1-phosphate  (cytosol)
Subsystem: Fatty Acid Metabolism

1. Polyphosphate kinase
   ATP + Diphosphate => ADP + Inorganic triphosphate  (cytosol)
   Genes: WP_020207692.1 or WP_020210555.1
2. Polyphosphate kinase
   ATP + Phosphate => ADP + Diphosphate  (cytosol)
   Genes: WP_020210555.1
Subsystem: Respiration

1. Pyridoxine oxidase, EC 1.4.3.5
   O2 + Pyridoxine => Hydrogen peroxide + Pyridoxal  (cytosol)
   Genes: WP_020210258.1
Subsystem: Vitamin B6 metabolism

1. Pyridoxal oxidase, EC 1.4.3.5
   2 Hydrogen peroxide + Pyridoxamine => 2 H2O + Ammonium + 0.5 O2 + Pyridoxal  (cytosol)
   Genes: WP_020210258.1
Subsystem: Pyridoxine Metabolism

1. Raffinose hydrolase, EC 3.2.1.26
   H2O + Raffinose => D-Fructose + Melibiose  (periplasm)
Subsystem: Alternate Carbon source

1. Ribitol transport in via proton symporter
   H+ [extracellular space] + Ribitol [extracellular space] => H+ [cytosol] + Ribitol [cytosol]
2. Ribitol dehydrogenase, EC 1.1.1.56
   NAD+ + Ribitol <=> H+ + NADH + D-Ribulose  (cytosol)
   Genes: WP_020209624.1
Subsystem: Pentose and glucuronate interconversions

1. D sorbitol transport in via proton symport
   H+ [extracellular space] + D-Sorbitol [extracellular space] => H+ [cytosol] + D-Sorbitol [cytosol]
   Genes: WP_020208357.1
Subsystem: Secondary transporters

1. Sucrose phosphate synthase, EC 2.4.1.14
   D-Fructose 6-phosphate + UDPglucose => H+ + Sucrose 6-phosphate + UDP  (cytosol)
   Genes: WP_083915362.1
2. Sucrose-phosphate phosphatase, EC 3.1.3.24
   H2O + Sucrose 6-phosphate => Phosphate + Sucrose  (cytosol)
Subsystem: Glycogen and sucrose metabolism

1. Succinyl-coA reductase (NADPH), EC 1.2.1.76
   H+ + NADPH + Succinyl-CoA <=> CoA + NADP+ + Succinic semialdehyde  (cytosol)
   Genes: WP_020209737.1
Subsystem: Oxidoreduction of electron transfer metabolites

1. Succinate transport via ABC system
   ATP [cytosol] + H2O [cytosol] + Succinate [extracellular space] => ADP [cytosol] + H+ [cytosol] + Phosphate [cytosol] + Succinate [cytosol]
   Genes: WP_020210138.1
Subsystem: SUCC transport

1. DTDP-4-dehydrorhamnose reductase, EC 1.1.1.133
   DTDP-L-rhamnose + NADP+ <=> DTDP-4-dehydro-6-deoxy-L-mannose + H+ + NADPH  (cytosol)
   Genes: WP_020208142.1
Subsystem: Lipopolysaccharide biosynthesis

1. Hydrogen peroxide reductase (thioredoxin), EC 1.11.1.16
   Hydrogen peroxide + Reduced thioredoxin => 2 H2O + Oxidized thioredoxin  (cytosol)
   Genes: (WP_020209315.1 and WP_020210601.1) or (WP_020209315.1 and WP_020210671.1) or (WP_020209577.1 and WP_020209706.1) or (WP_020209706.1 and WP_020210997.1)
Subsystem: Cofactor and Prosthetic Group Metabolism

1. Urease, EC 3.5.1.5
   2 H+ + H2O + Urea => CO2 + 2 Ammonium  (cytosol)
   Genes: WP_020209303.1 and WP_020209304.1 and WP_020209305.1
Subsystem: UREA CYCLE

1. Toluene monooxygenase  pWW0, EC 1.14.13, 1.14.13.
   H+ + NADH + O2 + Toluene => H2O + NAD+ + Benzyl alcohol  (cytosol)
Subsystem: Aromatic Compounds Degradation, Toluene Pathway